D-glycero-D-manno-heptose 7-phosphate biosynthesis in Proteus vulgaris

Class: Carbohydrate biosynthesis. Proteins placed by automatic annotation (unreviewed entries).

Sub-pathway: D-glycero-alpha-D-manno-heptose 7-phosphate and D-glycero-beta-D-manno-heptose 7-phosphate from sedoheptulose 7-phosphate
Step 1 of 1: D-sedoheptulose-7-phosphate isomerase (EC 5.3.1.28). Genes: lpcA (GTH24_04505, A0A6G6SFA9)
  2 D-sedoheptulose 7-phosphate = D-glycero-alpha-D-manno-heptose 7-phosphate + D-glycero-beta-D-manno-heptose 7-phosphate [RHEA:27489]
